Pathway: Pyruvate metabolism - Corylus avellana (European hazelnut)
KEGG pathway cave00620
Organism: Corylus avellana (European hazelnut) (Eukaryotes > Plants > Eudicots > Birch family)
Derived from the reference map by orthology, which does not show that the pathway is active here.
Class: Metabolism > Carbohydrate metabolism

C4-dicarboxylic acid cycle, NADP - malic enzyme type (module M00172, complete in this genome):
(1) Phosphoenolpyruvate => Oxaloacetate. Orthophosphate + Oxaloacetate <=> H2O + Phosphoenolpyruvate + CO2 (R00345, EC 4.1.1.31). Catalysed by phosphoenolpyruvate carboxylase: 132175815, PPC4 (132177372), 132180458.
(2) Oxaloacetate <=> (S)-Malate. (S)-Malate + NADP+ <=> Oxaloacetate + NADPH + H+ (R00343, EC 1.1.1.82). Catalysed by malate dehydrogenase (NADP+): 132188038, 132186174.
(3) (S)-Malate <=> Pyruvate + CO2. (S)-Malate + NADP+ <=> Pyruvate + CO2 + NADPH + H+ (R00216, EC 1.1.1.40). Catalysed by malate dehydrogenase (oxaloacetate-decarboxylating)(NADP+): 132165424, 132190461, NADP-ME4 (132186419).
(4) Pyruvate <=> Phosphoenolpyruvate. ATP + Pyruvate + Orthophosphate <=> AMP + Phosphoenolpyruvate + Diphosphate (R00206, EC 2.7.9.1). Catalysed by pyruvate, orthophosphate dikinase: PPDK (132179330).

Pyruvate oxidation, pyruvate => acetyl-CoA (module M00307, complete in this genome):
(1) Pyruvate + Thiamin diphosphate => 2-(alpha-Hydroxyethyl)thiamine diphosphate. Pyruvate + Thiamin diphosphate <=> 2-(alpha-Hydroxyethyl)thiamine diphosphate + CO2 (R00014, EC 1.2.4.1). Catalysed by pyruvate dehydrogenase E1 component subunit alpha: 132188266, 132177093; pyruvate dehydrogenase E1 component subunit beta: MAB1 (132179254), 132172408.
(2) 2-(alpha-Hydroxyethyl)thiamine diphosphate + Enzyme N6-(lipoyl)lysine <=> [Dihydrolipoyllysine-residue acetyltransferase] S-acetyldihydrolipoyllysine + Thiamin diphosphate (R03270, EC 1.2.4.1). Catalysed by pyruvate dehydrogenase E1 component subunit alpha: 132188266, 132177093; pyruvate dehydrogenase E1 component subunit beta: MAB1, 132172408.
(3) [Dihydrolipoyllysine-residue acetyltransferase] S-acetyldihydrolipoyllysine <=> Acetyl-CoA + Enzyme N6-(dihydrolipoyl)lysine. Acetyl-CoA + Enzyme N6-(dihydrolipoyl)lysine <=> CoA + [Dihydrolipoyllysine-residue acetyltransferase] S-acetyldihydrolipoyllysine (R02569, EC 2.3.1.12). Catalysed by pyruvate dehydrogenase E2 component (dihydrolipoyllysine-residue acetyltransferase): 132187568, LTA3 (132178406), EMB3003 (132183802), LTA2 (132184194).
Alternative to steps 1-3: Pyruvate => Acetyl-CoA. Pyruvate + CoA + NAD+ <=> Acetyl-CoA + CO2 + NADH + H+ (R00209, EC 1.2.1.104). Catalysed by pyruvate dehydrogenase E1 component subunit alpha: 132188266, 132177093; pyruvate dehydrogenase E1 component subunit beta: MAB1, 132172408; dihydrolipoyl dehydrogenase: MTLPD2 (132162791), 132163379; pyruvate dehydrogenase E2 component (dihydrolipoyllysine-residue acetyltransferase): 132187568, LTA3, EMB3003, LTA2.
(4) Enzyme N6-(dihydrolipoyl)lysine <=> Enzyme N6-(lipoyl)lysine. Enzyme N6-(dihydrolipoyl)lysine + NAD+ <=> Enzyme N6-(lipoyl)lysine + NADH + H+ (R07618, EC 1.8.1.4). Catalysed by dihydrolipoyl dehydrogenase: MTLPD2, 132163379.

Further reactions:
Oxaloacetate <=> (S)-Malate. (S)-Malate + NAD+ <=> Oxaloacetate + NADH + H+ (R00342, EC 1.1.1.37). Catalysed by malate dehydrogenase: 132187764, 132177094, 132184707; malate dehydrogenase: MDH (132175571), 132170769, MMDH1 (132175157).
Phosphoenolpyruvate => Pyruvate. ATP + Pyruvate <=> ADP + Phosphoenolpyruvate (R00200, EC 2.7.1.40). Catalysed by pyruvate kinase: 132163771, 132164024, PKP-ALPHA (132178629), PKP-BETA1 (132166963), 132167023, 132167660, 132179761, 132180071, 132191543, 132182022, 132182923, 132183837, 132174081, 132174083, PKP3 (132174770), 132162541.
Acetyl phosphate => Acetate. Acetyl phosphate + H2O <=> Acetate + Orthophosphate (R00317, EC 3.6.1.7). Catalysed by acylphosphatase: 132192093, 132192204.
Acetate <=> Acetyl adenylate. ATP + Acetate <=> Diphosphate + Acetyl adenylate (R00316, EC 6.2.1.1). Catalysed by acetyl-CoA synthetase: ACS (132180507); acetate/butyrate---CoA ligase: AAE7 (132187487).
Acetyl adenylate <=> Acetyl-CoA. Acetyl adenylate + CoA <=> AMP + Acetyl-CoA (R00236, EC 6.2.1.1). Catalysed by acetyl-CoA synthetase: ACS; acetate/butyrate---CoA ligase: AAE7.
Acetyl-CoA => Acetoacetyl-CoA. 2 Acetyl-CoA <=> CoA + Acetoacetyl-CoA (R00238, EC 2.3.1.9). Catalysed by acetyl-CoA C-acetyltransferase: 132180894, AACT1 (132170307).
Acetyl-CoA => (S)-Malate. (S)-Malate + CoA <=> Acetyl-CoA + H2O + Glyoxylate (R00472, EC 2.3.3.9). Catalysed by malate synthase: MLS (132176672).
(S)-Malate <=> Pyruvate. (S)-Malate + NAD+ <=> Pyruvate + CO2 + NADH + H+ (R00214, EC 1.1.1.39). Catalysed by malate dehydrogenase (decarboxylating): NAD-ME1 (132176656), 132186269.
Acetyl-CoA => Malonyl-CoA. ATP + Acetyl-CoA + HCO3- <=> ADP + Orthophosphate + Malonyl-CoA (R00742, EC 6.4.1.2). Catalysed by acetyl-CoA carboxylase, biotin carboxylase subunit: CAC2 (132184147), 132185480; acetyl-CoA carboxylase carboxyl transferase subunit alpha: CAC3 (132191491), 132186823; acetyl-CoA carboxylase biotin carboxyl carrier protein: BCCP2 (132181137), CAC1 (132170424); acetyl-CoA carboxylase / biotin carboxylase 1: 132175998.
Acetyl-CoA => alpha-Isopropylmalate. alpha-Isopropylmalate + CoA <=> Acetyl-CoA + 3-Methyl-2-oxobutanoic acid + H2O (R01213, EC 2.3.3.13). Catalysed by 2-isopropylmalate synthase: 132178273.
(R)-Lactate => Pyruvate. (R)-Lactate + 2 Ferricytochrome c <=> Pyruvate + 2 Ferrocytochrome c + 2 H+ (R00197, EC 1.1.2.4). Catalysed by D-lactate dehydrogenase (cytochrome): 132191826.
Oxaloacetate <=> Phosphoenolpyruvate. ATP + Oxaloacetate <=> ADP + Phosphoenolpyruvate + CO2 (R00341, EC 4.1.1.49). Catalysed by phosphoenolpyruvate carboxykinase (ATP): 132189978, 132170407.
Phosphoenolpyruvate => Pyruvate. Nucleoside triphosphate + Pyruvate <=> NDP + Phosphoenolpyruvate (R02320, EC 2.7.1.40). Catalysed by pyruvate kinase: 132163771, 132164024, PKP-ALPHA, PKP-BETA1, 132167023, 132167660, 132179761, 132180071, 132191543, 132182022, 132182923, 132183837, 132174081, 132174083, PKP3, 132162541.
(S)-Malate <=> Fumarate. (S)-Malate <=> Fumarate + H2O (R01082, EC 4.2.1.2). Catalysed by fumarate hydratase, class II: FUM1 (132170931).
(S)-Lactate <=> Pyruvate. (S)-Lactate + NAD+ <=> Pyruvate + NADH + H+ (R00703, EC 1.1.1.27). Catalysed by L-lactate dehydrogenase: 132175740, 132175274.
Ethanol <=> Acetaldehyde. Ethanol + NADP+ <=> Acetaldehyde + NADPH + H+ (R00746, EC 1.1.1.2). Catalysed by alcohol dehydrogenase (NADP+): 132191364, 132192000, 132161592, 132161680, 132161739, 132185661, 132161835, 132161836, 132161838.
Acetaldehyde <=> Acetate. Acetaldehyde + NAD+ + H2O <=> Acetate + NADH + H+ (R00710, EC 1.2.1.3). Catalysed by aldehyde dehydrogenase (NAD+): 132163925, 132164157, 132165481, 132179192, 132180368, 132181122, ALDH3F1 (132171710), ALDH3H1 (132184676), ALDH2B4 (132174851); aldehyde dehydrogenase family 7 member A1: ALDH7B4 (132166463).
Ethanol <=> Acetaldehyde. Ethanol + NAD+ <=> Acetaldehyde + NADH + H+ (R00754, EC 1.1.1.1). Catalysed by alcohol dehydrogenase: 132183949, 132185187, 132174846; S-(hydroxymethyl)glutathione dehydrogenase / alcohol dehydrogenase: 132189734, 132189779, HOT5 (132165797), 132179190, 132179206, 132191072, 132191073, 132167661, 132168805; alcohol dehydrogenase class-P: 132183771.
(R)-S-Lactoylglutathione => (R)-Lactate. (R)-S-Lactoylglutathione + H2O <=> Glutathione + (R)-Lactate (R01736, EC 3.1.2.6). Catalysed by hydroxyacylglutathione hydrolase: GLY2 (132188311), GLX2-1 (132183356).
Methylglyoxal => (R)-Lactate. (R)-Lactate <=> Methylglyoxal + H2O (R09796, EC 4.2.1.130). Catalysed by D-lactate dehydratase: 132180382, 132183198.
(R)-S-Lactoylglutathione <=> Methylglyoxal. (R)-S-Lactoylglutathione <=> Glutathione + Methylglyoxal (R02530, EC 4.4.1.5). Catalysed by lactoylglutathione lyase: 132164529, 132166302, GLX1 (132172107).

Compounds on the reference map, across all species:
Pyruvate; Acetyl-CoA; Acetate; Oxaloacetate; Succinate; Formate; Thiamin diphosphate; Phosphoenolpyruvate; Malonyl-CoA; Acetaldehyde; Fumarate; (S)-Malate; (S)-Lactate; Acetyl phosphate; (R)-Lactate; Acetoacetyl-CoA; (S)-Lactaldehyde; Ethanol; Methylglyoxal; (R)-Lactaldehyde; (R)-2-Hydroxybutane-1,2,4-tricarboxylate; (R)-2-Ethylmalate; alpha-Isopropylmalate; Acetylenedicarboxylate; (R)-S-Lactoylglutathione; 2-Hydroxyethylenedicarboxylate; 2-(alpha-Hydroxyethyl)thiamine diphosphate; Acetyl adenylate; 2-Propylmalate; Enzyme N6-(lipoyl)lysine; Enzyme N6-(dihydrolipoyl)lysine; [Dihydrolipoyllysine-residue acetyltransferase] S-acetyldihydrolipoyllysine

Modules complete in this genome:
C4-dicarboxylic acid cycle, NADP - malic enzyme type (M00172)
CAM (Crassulacean acid metabolism), dark (M00168)
Pyruvate oxidation, pyruvate => acetyl-CoA (M00307)
CAM (Crassulacean acid metabolism), light (M00169)

Related pathways:
Glycolysis / Gluconeogenesis; Citrate cycle (TCA cycle); Fatty acid biosynthesis; Alanine, aspartate and glutamate metabolism; Glycine, serine and threonine metabolism; Valine, leucine and isoleucine biosynthesis; Lysine biosynthesis; Glyoxylate and dicarboxylate metabolism; Propanoate metabolism; Butanoate metabolism; Nicotinate and nicotinamide metabolism
